EMBL GEMs Clostridiisalibacter paucivorans DSM 22131: Fatty acid activation
Organism: Clostridiisalibacter paucivorans DSM 22131
3 reactions and 2 genes.
The model file names no subsystems; reactions are grouped by the subsystem or pathway that their identifiers have in BiGG, VMH, KEGG or MetaCyc, so a group may be only a fragment of its pathway.

1. Fatty acid  CoA ligase  hexadecanoate (FACOAL160), EC 6.2.1.3
   ATP + CoA + Hexadecanoate (n-C16:0) => AMP + Palmitoyl-CoA (n-C16:0CoA) + Diphosphate  (cytosol)
   Genes: WP_026894889.1 or WP_051531502.1

2. Fatty acid  CoA ligase  hexadecenoate (FACOAL161)
   ATP + CoA + Hexadecenoate (n-C16:1) => AMP + Hexadecenoyl-CoA (n-C16:1CoA) + Diphosphate  (cytosol)
   Genes: WP_026894889.1 or WP_051531502.1

3. Fatty acid  CoA ligase  octadecenoate (FACOAL181)
   ATP + CoA + Octadecenoate (n-C18:1) => AMP + Octadecenoyl-CoA (n-C18:1CoA) + Diphosphate  (cytosol)
   Genes: WP_026894889.1 or WP_051531502.1